CTP biosynthesis via de novo pathway in Qiania dongpingensis

Class: Pyrimidine metabolism. Proteins placed by automatic annotation (unreviewed entries).

Sub-pathway: UDP from UMP (UMPK route)
Step 1 of 1: UMP kinase (EC 2.7.4.22). Genes: pyrH (H9Q78_12610, A0A7G9G387)
  UMP + ATP = UDP + ADP [RHEA:24400]

Sub-pathway: CTP from UDP
Step 2 of 2: CTP synthase (glutamine hydrolyzing) (EC 6.3.4.2). Genes: pyrG (H9Q78_11470, A0A7G9G2M7)
  UTP + L-glutamine + ATP + H2O = CTP + L-glutamate + ADP + phosphate + 2 H(+) [RHEA:26426]
  UTP + NH4(+) + ATP = CTP + ADP + phosphate + 2 H(+) [RHEA:16597]
  L-glutamine + H2O = L-glutamate + NH4(+) [RHEA:15889]
